Pyruvate fermentation in Scardovia wiggsiae F0424

Class: Fermentation. Proteins placed by automatic annotation (unreviewed entries).

Sub-pathway: formate from pyruvate
Step 1 of 1: formate C-acetyltransferase (EC 2.3.1.54). Genes: HMPREF9156_00149 (J0D5V9)
  formate + acetyl-CoA = pyruvate + CoA [RHEA:11844]
